Path2Models BMID000000140437: Glutathione metabolism
Organism: Thermotoga sp. (strain RQ2)
7 reactions and 8 genes.
The model assigns no subsystems; reactions are grouped by the KEGG pathway of their KEGG reaction, so a group may be only a fragment of its pathway. Arrows are two-way because the pipeline did not curate directions.

1. D-glucose-6-phosphate:NADP+ 1-oxidoreductase, EC 1.1.1.49
   H(+) + 6-O-phosphono-D-glucono-1,5-lactone + NADPH <=> NADP(+) + beta-D-glucose 6-phosphate(2-)  (intracellular)
   Genes: TRQ2_1661 or MetaCyc_GH49_1712_MONOMER

2. 6-phospho-D-gluconate:NADP+ 2-oxidoreductase (decarboxylating), EC 1.1.1.-, 1.1.1.44
   CO(2) + D-ribulose 5-phosphate(2-) + NADPH <=> 6-phosphonatooxy-D-gluconate + NADP(+)  (intracellular)
   Genes: TRQ2_0497 or MetaCyc_GH49_513_MONOMER

3. Isocitrate:NADP+ oxidoreductase (decarboxylating), EC 1.1.1.42
   CO(2) + 2-oxoglutarate + NADPH <=> NADP(+) + isocitrate(3-)  (intracellular)
   Genes: TRQ2_1668

4. L-ornithine carboxy-lyase (putrescine-forming), EC 4.1.1.17
   H(+) + L-ornithinium(1+) <=> putrescine + CO(2)  (intracellular)
   Genes: TRQ2_0946

5. S-adenosylmethioninamine:putrescine 3-aminopropyltransferase, EC 2.5.1.16
   H(+) + spermidine(3+) + 5'-S-methyl-5'-thioadenosine <=> putrescine + S-adenosylmethioninaminium  (intracellular)
   Genes: TRQ2_0275 or MetaCyc_GH49_280_MONOMER

6. S-adenosylmethioninamine:spermidine 3-aminopropyltransferase, EC 2.5.1.16, 2.5.1.22
   H(+) + 5'-S-methyl-5'-thioadenosine + spermine(4+) <=> spermidine(3+) + S-adenosylmethioninaminium  (intracellular)
   Genes: TRQ2_0275

7. S-adenosylmethioninamine:cadaverine 3-aminopropyltransferase, EC 2.5.1.16
   H(+) + 5'-S-methyl-5'-thioadenosine + aminopropylcadaverine <=> S-adenosylmethioninaminium + cadaverine  (intracellular)
   Genes: TRQ2_0275

Genes: TRQ2_0497, MetaCyc_GH49_513_MONOMER, TRQ2_1661, MetaCyc_GH49_1712_MONOMER, TRQ2_0275, MetaCyc_GH49_280_MONOMER, TRQ2_0946, TRQ2_1668